L-proline biosynthesis I

Organism: Citrullus lanatus subsp. vulgaris cv. Charleston Gray
Source: WatermelonCyc enzyme list, placed on PMN pathways by enzyme name (computationally predicted pathway/genome database)

Identifier: PROSYN-PWY
Pathway class: L-proline Biosynthesis
Linked pathways: L-glutamate -> L-glutamate Biosynthesis
Evidence in the reference record: experimental

Reactions in order:
1. L-glutamate + ATP => γ-L-glutamyl 5-phosphate + ADP (EC 2.7.2.11; GLUTKIN-RXN)
   enzyme: glutamate 5-kinase, encoded by CLCG10G021450, CLCG11G006600
2. γ-L-glutamyl 5-phosphate + NADPH + H+ => L-glutamate 5-semialdehyde + phosphate + NADP+ (EC 1.2.1.41; GLUTSEMIALDEHYDROG-RXN)
   enzyme: glutamate-5-semialdehyde dehydrogenase, encoded by CLCG10G021450, CLCG11G006600
3. L-glutamate 5-semialdehyde <=> H+ + H2O + (S)-1-pyrroline-5-carboxylate (SPONTPRO-RXN; spontaneous)
4. (S)-1-pyrroline-5-carboxylate + NAD(P)H + 2 H+ => L-proline + NAD(P)+ (EC 1.5.1.2; PYRROLINECARBREDUCT-RXN)
   enzyme: pyrroline-5-carboxylate reductase, encoded by CLCG04G004210

Genes (3): CLCG10G021450, CLCG11G006600, CLCG04G004210
